AGORA2 Weissella viridescens DSM 20410: Folate metabolism
Organism: Weissella viridescens DSM 20410
13 reactions and 10 genes.

1. dihydroneopterin aldolase, EC 4.1.2.25
   Dihydroneopterin → 2-Amino-4-hydroxy-6-hydroxymethyl-7,8-dihydropteridine + glycolaldehyde  (cytosol)
   Genes: IV50_RS00790

2. dihydropteroate synthase, EC 2.5.1.15
   2-Amino-4-hydroxy-6-hydroxymethyl-7,8-dihydropteridine + 4-Aminobenzoate → Dihydropteroate + Water  (cytosol)
   Genes: IV50_RS00805

3. dihydrofolate synthase, EC 6.3.2.12
   ATP + Dihydropteroate + L-glutamate → ADP + 7,8-Dihydrofolate + proton + hydrogenphosphate  (cytosol)
   Genes: (IV50_RS02010 or IV50_RS00800 or IV50_RS04745) and (IV50_RS04745 or IV50_RS02010 or IV50_RS00800)

4. dihydrofolate reductase, EC 1.5.1.3
   7,8-Dihydrofolate + Nicotinamide adenine dinucleotide phosphate ⇌ Folate + Nicotinamide adenine dinucleotide phosphate - reduced  (cytosol)
   Genes: IV50_RS06570 or IV50_RS01710

5. Dihydrofolate Reductase, EC 1.5.1.3
   7,8-Dihydrofolate + proton + Nicotinamide adenine dinucleotide phosphate - reduced ⇌ Nicotinamide adenine dinucleotide phosphate + 5,6,7,8-Tetrahydrofolate  (cytosol)
   Genes: IV50_RS01710 or IV50_RS06570

6. TetrahydrofolateL-glutamate gamma-ligase (ADP-forming), EC 6.3.2.17
   ATP + L-glutamate + 5,6,7,8-Tetrahydrofolate → ADP + proton + hydrogenphosphate + Tetrahydrofolyl-[Glu](2)  (cytosol)
   Genes: (IV50_RS00800 or IV50_RS02010 or IV50_RS04745) and (IV50_RS02010 or IV50_RS00800 or IV50_RS04745)

7. Formate-Tetrahydrofolate Ligase, EC 6.3.2.17
   ATP + Formate + 5,6,7,8-Tetrahydrofolate → 10-Formyltetrahydrofolate + ADP + hydrogenphosphate  (cytosol)
   Genes: IV50_RS00510

8. Folylpolyglutamate Synthetase (10Fthf), EC 6.3.2.17
   10-Formyltetrahydrofolate + ATP + 4 L-glutamate → 10-formyltetrahydrofolate-[Glu](5) + ADP + 3 Water + proton + hydrogenphosphate  (cytosol)
   Genes: (IV50_RS00800 or IV50_RS02010 or IV50_RS04745) and (IV50_RS04745 or IV50_RS00800 or IV50_RS02010)

9. Methenyltetrahydrofolate Cyclohydrolase, EC 3.5.4.9
   Water + 5,10-Methenyltetrahydrofolate ⇌ 10-Formyltetrahydrofolate + proton  (cytosol)
   Genes: IV50_RS00510 or (IV50_RS04860 and IV50_RS04860)

10. dihydropteroate synthase, EC 2.5.1.15
   2-Amino-4-hydroxy-6-hydroxymethyl-7,8-dihydropteridine diphosphate + 4-Aminobenzoate → Dihydropteroate + Diphosphate  (cytosol)
   Genes: IV50_RS00805

11. 5-Formethyltetrahydrofolate Cyclo-Ligase, EC 6.3.3.2
   5-formyltetrahydrofolate(2-) + ATP → ADP + 5,10-Methenyltetrahydrofolate + hydrogenphosphate  (cytosol)
   Genes: IV50_RS04080

12. Methylenetetrahydrofolate Dehydrogenase (NADP), EC 1.5.1.5
   5,10-Methylenetetrahydrofolate + Nicotinamide adenine dinucleotide phosphate ⇌ 5,10-Methenyltetrahydrofolate + Nicotinamide adenine dinucleotide phosphate - reduced  (cytosol)
   Genes: IV50_RS04860 and IV50_RS04860

13. methylenetetrahydrofolate reductase NADPH2, EC 1.5.1.20
   5-Methyltetrahydrofolate + Nicotinamide adenine dinucleotide phosphate ⇌ 2 proton + 5,10-Methylenetetrahydrofolate + Nicotinamide adenine dinucleotide phosphate - reduced  (cytosol)